# Phenylalanine, tyrosine and tryptophan biosynthesis - Cedecea davisae
KEGG pathway cdav00400
Organism: Cedecea davisae (Prokaryotes > Bacteria > Enterobacteria > Cedecea)
The steps and any description are KEGG's general ones. This genome's genes are matched to them by orthology.
Only part of this genome's gene assignments is listed here.
Class: Metabolism > Amino acid metabolism

[Phenylalanine biosynthesis, chorismate => phenylpyruvate => phenylalanine (module M00024, partly present)]
Step 1: Chorismate <=> Prephenate (R01715, EC 5.4.99.5). Catalysed by chorismate mutase / prephenate dehydratase: pheA (ACG1VR_04835); chorismate mutase / prephenate dehydrogenase: tyrA (ACG1VR_04825).
Step 2: Prephenate => Phenylpyruvate. Prephenate <=> Phenylpyruvate + H2O + CO2 (R01373, EC 4.2.1.51). Catalysed by chorismate mutase / prephenate dehydratase: pheA.
Step 3: Phenylpyruvate <=> L-Phenylalanine. L-Phenylalanine + 2-Oxoglutarate <=> Phenylpyruvate + L-Glutamate (R00694, EC 2.6.1.1, 2.6.1.9). Catalysed by aspartate aminotransferase: ACG1VR_15635; histidinol-phosphate aminotransferase: hisC (ACG1VR_07910).

[Tyrosine biosynthesis, chorismate => HPP => tyrosine (module M00025, partly present)]
Step 1: Chorismate <=> Prephenate. Reaction R01715 (pheA, tyrA), as in step 1 of module M00024.
Step 2: Prephenate <=> 3-(4-Hydroxyphenyl)pyruvate. Prephenate + NAD+ <=> 3-(4-Hydroxyphenyl)pyruvate + CO2 + NADH + H+ (R01728, EC 1.3.1.12). Catalysed by chorismate mutase / prephenate dehydrogenase: tyrA.
Step 3: 3-(4-Hydroxyphenyl)pyruvate <=> L-Tyrosine. L-Tyrosine + 2-Oxoglutarate <=> 3-(4-Hydroxyphenyl)pyruvate + L-Glutamate (R00734, EC 2.6.1.1, 2.6.1.9). Catalysed by aspartate aminotransferase: ACG1VR_15635; histidinol-phosphate aminotransferase: hisC.

[Further reactions]
* Phosphoenolpyruvate + D-Erythrose 4-phosphate => 2-Dehydro-3-deoxy-D-arabino-heptonate 7-phosphate. Phosphoenolpyruvate + D-Erythrose 4-phosphate + H2O <=> 2-Dehydro-3-deoxy-D-arabino-heptonate 7-phosphate + Orthophosphate (R01826, EC 2.5.1.54). Catalysed by 3-deoxy-7-phosphoheptulonate synthase: aroF (ACG1VR_04820), aroH (ACG1VR_13640), aroG (ACG1VR_16685).
* 2-Dehydro-3-deoxy-D-arabino-heptonate 7-phosphate => 3-Dehydroquinate. 2-Dehydro-3-deoxy-D-arabino-heptonate 7-phosphate <=> 3-Dehydroquinate + Orthophosphate (R03083, EC 4.2.3.4). Catalysed by 3-dehydroquinate synthase: aroB (ACG1VR_01315).
* 3-Dehydroquinate <=> 3-Dehydroshikimate. 3-Dehydroquinate <=> 3-Dehydroshikimate + H2O (R03084, EC 4.2.1.10). Catalysed by 3-dehydroquinate dehydratase II: aroQ (ACG1VR_01870).
* Chorismate => Anthranilate. Chorismate + Ammonia <=> Anthranilate + Pyruvate + H2O (R00985, EC 4.1.3.27). Catalysed by anthranilate synthase component I: ACG1VR_10660.
* Chorismate => Anthranilate. Chorismate + L-Glutamine <=> Anthranilate + Pyruvate + L-Glutamate (R00986, EC 4.1.3.27). Catalysed by anthranilate synthase component I: ACG1VR_10660.
* L-Arogenate => L-Phenylalanine. L-Arogenate <=> L-Phenylalanine + H2O + CO2 (R00691, EC 4.2.1.51). Catalysed by chorismate mutase / prephenate dehydratase: pheA.
